Dimethylallyl diphosphate biosynthesis in Schinkia azotoformans LMG 9581

Class: Isoprenoid biosynthesis. Proteins placed by automatic annotation (unreviewed entries).

Sub-pathway: dimethylallyl diphosphate from (2E)-4-hydroxy-3-methylbutenyl diphosphate
Step 1 of 1: 4-hydroxy-3-methylbut-2-enyl diphosphate reductase (EC 1.17.7.4). Genes: ispH (BAZO_21173, K6D2V5)
  dimethylallyl diphosphate + 2 oxidized [2Fe-2S]-[ferredoxin] + H2O = (2E)-4-hydroxy-3-methylbut-2-enyl diphosphate + 2 reduced [2Fe-2S]-[ferredoxin] + 2 H(+) [RHEA:24825]
  isopentenyl diphosphate + 2 oxidized [2Fe-2S]-[ferredoxin] + H2O = (2E)-4-hydroxy-3-methylbut-2-enyl diphosphate + 2 reduced [2Fe-2S]-[ferredoxin] + 2 H(+) [RHEA:24488]
